# Propanoate metabolism - Blastomyces gilchristii
KEGG pathway bgh00640
Organism: Blastomyces gilchristii (Eukaryotes > Fungi > Ascomycetes > Eurotiomycetes)
Derived from the reference map by orthology, which does not show that the pathway is active here.
Class: Metabolism > Carbohydrate metabolism

Malonate semialdehyde pathway, propanoyl-CoA => acetyl-CoA (module M00013, complete in this genome)
1. Propanoyl-CoA <=> Propenoyl-CoA. Propanoyl-CoA + Oxygen <=> Propenoyl-CoA + Hydrogen peroxide (R12356, EC 1.3.3.6). Catalysed by acyl-CoA oxidase: BDBG_00154, BDBG_00464, BDBG_02355, BDBG_16110.
2. Propenoyl-CoA <=> 3-Hydroxypropionyl-CoA. 3-Hydroxypropionyl-CoA <=> Propenoyl-CoA + H2O (R03045, EC 4.2.1.17, 4.2.1.-). Catalysed by enoyl-CoA hydratase: BDBG_07115; multifunctional beta-oxidation protein: BDBG_07137.
3. 3-Hydroxypropionyl-CoA => 3-Hydroxypropanoate. 3-Hydroxypropanoate + CoA <=> 3-Hydroxypropionyl-CoA + H2O (R03158, EC 3.1.2.4). Catalysed by 3-hydroxyisobutyryl-CoA hydrolase: BDBG_08284.
4. 3-Hydroxypropanoate <=> 3-Oxopropanoate. 3-Hydroxypropanoate + NAD+ <=> 3-Oxopropanoate + NADH + H+ (R01608, EC 1.1.1.59). Catalysed by 3-hydroxyisobutyrate/3-hydroxypropionate dehydrogenase: BDBG_06544.
5. 3-Oxopropanoate => Acetyl-CoA. 3-Oxopropanoate + CoA + NAD+ <=> Acetyl-CoA + CO2 + NADH + H+ (R00705, EC 1.2.1.18, 1.2.1.27). Catalysed by malonate-semialdehyde dehydrogenase (acetylating) / methylmalonate-semialdehyde dehydrogenase: BDBG_02249. Alternatively: 3-Oxopropanoate + CoA + NADP+ <=> Acetyl-CoA + CO2 + NADPH + H+ (R00706, EC 1.2.1.18). Catalysed by malonate-semialdehyde dehydrogenase (acetylating) / methylmalonate-semialdehyde dehydrogenase: BDBG_02249.

Further reactions
- 2-Methylcitrate => (Z)-But-2-ene-1,2,3-tricarboxylate. 2-Methylcitrate <=> (Z)-But-2-ene-1,2,3-tricarboxylate + H2O (R04424, EC 4.2.1.79). Catalysed by 2-methylcitrate dehydratase: BDBG_05325.
- Propanoyl-CoA <=> Propionyladenylate. Propionyladenylate + CoA <=> AMP + Propanoyl-CoA (R00926, EC 6.2.1.1, 6.2.1.17). Catalysed by acetyl-CoA synthetase: BDBG_03483; propionyl-CoA synthetase: BDBG_08198.
- Propionyladenylate <=> Propanoate. ATP + Propanoate <=> Diphosphate + Propionyladenylate (R01354, EC 6.2.1.1, 6.2.1.17). Catalysed by acetyl-CoA synthetase: BDBG_03483; propionyl-CoA synthetase: BDBG_08198.
- Thiamin diphosphate + 2-Oxobutanoate => 2-(alpha-Hydroxypropyl)thiamine diphosphate. 2-Oxobutanoate + Thiamin diphosphate <=> 2-(alpha-Hydroxypropyl)thiamine diphosphate + CO2 (R10996, EC 1.2.4.4). Catalysed by 2-oxoisovalerate dehydrogenase E1 component subunit alpha: BDBG_02073; 2-oxoisovalerate dehydrogenase E1 component subunit beta: BDBG_03949.
- 2-(alpha-Hydroxypropyl)thiamine diphosphate + Enzyme N6-(lipoyl)lysine <=> Enzyme N6-(S-propyldihydrolipoyl)lysine + Thiamin diphosphate (R10997, EC 1.2.4.4). Catalysed by 2-oxoisovalerate dehydrogenase E1 component subunit alpha: BDBG_02073; 2-oxoisovalerate dehydrogenase E1 component subunit beta: BDBG_03949.
- Enzyme N6-(S-propyldihydrolipoyl)lysine => Enzyme N6-(dihydrolipoyl)lysine + Propanoyl-CoA. Propanoyl-CoA + Enzyme N6-(dihydrolipoyl)lysine <=> CoA + Enzyme N6-(S-propyldihydrolipoyl)lysine (R10998, EC 2.3.1.168). Catalysed by 2-oxoisovalerate dehydrogenase E2 component (dihydrolipoyl transacylase): BDBG_05874.
- Enzyme N6-(dihydrolipoyl)lysine => Enzyme N6-(lipoyl)lysine. Enzyme N6-(dihydrolipoyl)lysine + NAD+ <=> Enzyme N6-(lipoyl)lysine + NADH + H+ (R07618, EC 1.8.1.4). Catalysed by dihydrolipoyl dehydrogenase: BDBG_05112.
- Propanoate <=> Propanoyl phosphate. ATP + Propanoate <=> ADP + Propanoyl phosphate (R01353, EC 2.7.2.1). Catalysed by acetate kinase: BDBG_02912.
- beta-Alanine <=> 3-Oxopropanoate. beta-Alanine + 2-Oxoglutarate <=> 3-Oxopropanoate + L-Glutamate (R00908, EC 2.6.1.19). Catalysed by 4-aminobutyrate aminotransferase / (S)-3-amino-2-methylpropionate transaminase: BDBG_03712.
- Acetyl-CoA => Malonyl-CoA. ATP + Acetyl-CoA + HCO3- <=> ADP + Orthophosphate + Malonyl-CoA (R00742, EC 6.4.1.2). Catalysed by acetyl-CoA carboxylase / biotin carboxylase 1: BDBG_08082.
- (S)-Methylmalonate semialdehyde => Propanoyl-CoA. (S)-Methylmalonate semialdehyde + CoA + NAD+ <=> Propanoyl-CoA + CO2 + NADH + H+ (R00935, EC 1.2.1.27). Catalysed by malonate-semialdehyde dehydrogenase (acetylating) / methylmalonate-semialdehyde dehydrogenase: BDBG_02249.
- Succinate <=> Succinyl-CoA. GTP + Succinate + CoA <=> GDP + Orthophosphate + Succinyl-CoA (R00432, EC 6.2.1.4). Catalysed by succinyl-CoA synthetase alpha subunit: BDBG_00232, BDBG_03637; succinyl-CoA synthetase beta subunit: BDBG_09291.

Modules complete in this genome
- Malonate semialdehyde pathway, propanoyl-CoA => acetyl-CoA (M00013)
